Upstream protein: IDS
Organism: Homo sapiens
Modification: phosphorylation
Evidence: text mining, prediction, high-throughput screens or automatic expansion of pathway diagrams; not curated as such by hand; the effect may be indirect
Protein name: Iduronate 2-sulfatase

Proteins and sites reported downstream:
- SCN5A: Ser1503 [REACH; PMID 19666841]